Thiamine diphosphate biosynthesis in Tractidigestivibacter scatoligenes

Class: Cofactor biosynthesis. Proteins placed by automatic annotation (unreviewed entries).

Member: tRNA uracil 4-sulfurtransferase (EC 2.8.1.4). Genes: thiI (AUL39_04585, A0A100YV72)
  [ThiI sulfur-carrier protein]-S-sulfanyl-L-cysteine + a uridine in tRNA + 2 reduced [2Fe-2S]-[ferredoxin] + ATP + H(+) = [ThiI sulfur-carrier protein]-L-cysteine + a 4-thiouridine in tRNA + 2 oxidized [2Fe-2S]-[ferredoxin] + AMP + diphosphate [RHEA:24176]
  [ThiS sulfur-carrier protein]-C-terminal Gly-Gly-AMP + S-sulfanyl-L-cysteinyl-[cysteine desulfurase] + AH2 = [ThiS sulfur-carrier protein]-C-terminal-Gly-aminoethanethioate + L-cysteinyl-[cysteine desulfurase] + A + AMP + 2 H(+) [RHEA:43340]
